EMBL GEMs Sphingomonas changbaiensis NBRC 104936: Alternate Carbon Metabolism
Organism: Sphingomonas changbaiensis NBRC 104936
53 reactions and 55 genes.
The model file names no subsystems; reactions are grouped by the subsystem or pathway that their identifiers have in BiGG, VMH, KEGG or MetaCyc, so a group may be only a fragment of its pathway.

1. S-Propane-1,2-diol facilitated transport
   (S)-Propane-1,2-diol [extracellular space] <=> (S)-Propane-1,2-diol [cytosol]

2. 5-dehydro-D-gluconate reductase, EC 1.1.1.69
   5-Dehydro-D-gluconate + H+ + NADPH <=> D-Gluconate + NADP+  (cytosol)
   Genes: WP_046349122.1 or WP_046349127.1

3. Acetate-CoA ligase (ADP-forming), EC 6.2.1.13
   ATP + CoA + Propionate (n-C3:0) => ADP + Phosphate + Propanoyl-CoA  (cytosol)
   Genes: WP_046347668.1

4. 2-methylcitrate synthase, EC 2.3.3.5
   H2O + Oxaloacetate + Propanoyl-CoA => 2-Methylcitrate + CoA + H+  (cytosol)

5. 2-methylcitrate dehydratase, EC 4.2.1.79
   2-Methylcitrate => Cis-2-Methylaconitate + H2O  (cytosol)

6. 2-methylisocitrate dehydratase, EC 4.2.1.99
   Cis-2-Methylaconitate + H2O <=> Methylisocitrate  (cytosol)
   Genes: WP_046348160.1

7. Methylisocitrate lyase, EC 4.1.3.30
   Methylisocitrate <=> Pyruvate + Succinate  (cytosol)
   Genes: WP_046348690.1

8. 2-dehydro-3-deoxy-6-phosphogalactonate aldolase, EC 4.1.2.55
   2-Dehydro-3-deoxy-D-galactonate 6-phosphate <=> Glyceraldehyde 3-phosphate + Pyruvate  (cytosol)
   Genes: WP_046346897.1

9. N-acetylmuramate 6-phosphate hydrolase, EC 4.2.1.126
   N-acetylmuramate 6-phosphate + H2O => N-Acetyl-D-glucosamine 6-phosphate + D-Lactate  (cytosol)

10. N-acetylglucosamine-6-phosphate deacetylase, EC 3.5.1.25
   N-Acetyl-D-glucosamine 6-phosphate + H2O => Acetate + D-Glucosamine 6-phosphate  (cytosol)
   Genes: WP_046347868.1

11. N-acetylmannosamine 6-phosphate epimerase, EC 5.1.3.9
   N-Acetyl-D-mannosamine 6-phosphate <=> N-Acetyl-D-glucosamine 6-phosphate  (cytosol)

12. Alcohol dehydrogenase (glycerol), EC 1.1.1.72
   D-Glyceraldehyde + H+ + NADH <=> Glycerol + NAD+  (cytosol)
   Genes: WP_046348515.1

13. Glycerol kinase, EC 2.7.1.30
   ATP + Glycerol => ADP + Glycerol 3-phosphate + H+  (cytosol)
   Genes: WP_046348158.1

14. Glycerol-3-phosphate dehydrogenase (NADP), EC 1.1.1.94
   Glycerol 3-phosphate + NADP+ <=> Dihydroxyacetone phosphate + H+ + NADPH  (cytosol)
   Genes: WP_046349094.1

15. Alcohol dehydrogenase (butanol), EC 1.1.1, 1.1.1.-
   NAD+ + Butanol <=> Butanal + H+ + NADH  (cytosol)

16. Aldehyde dehydrogenase (acetaldehyde, NAD), EC 1.2.1.5
   Acetaldehyde + H2O + NAD+ => Acetate + 2 H+ + NADH  (cytosol)
   Genes: WP_046348621.1

17. Allantoate amidohydrolase, EC 3.5.3.9
   Allantoate + 2 H+ + 2 H2O => CO2 + 2 Ammonium + (-)-Ureidoglycolate  (cytosol)

18. N-acetyl-D-mannosamine kinase, EC 2.7.1.60
   N-Acetyl-D-mannosamine + ATP => N-Acetyl-D-mannosamine 6-phosphate + ADP + H+  (cytosol)
   Genes: WP_046347277.1

19. L-fucose isomerase, EC 5.3.1.3
   D Arabinose <=> D-Ribulose  (cytosol)
   Genes: WP_046348906.1

20. L-arabinose isomerase, EC 5.3.1.4
   L-Arabinose <=> L-Ribulose  (cytosol)

21. L-ribulokinase (L-ribulose), EC 2.7.1.16
   ATP + L-Ribulose => ADP + H+ + L-Ribulose 5-phosphate  (cytosol)

22. L-ribulose-phosphate 4-epimerase, EC 5.1.3.4
   L-Ribulose 5-phosphate <=> D-Xylulose 5-phosphate  (cytosol)
   Genes: WP_046349363.1

23. 3,5-cyclic-nucleotide phosphodiesterase
   H2O + Cyclic diguanosine monophosphate => H+ + 5-Phosphoguanylyl(3->5)guanosine  (cytosol)
   Genes: WP_046347680.1 or WP_046348023.1 or WP_046349071.1 or WP_084689447.1 or WP_084689463.1

24. Formyl-CoA Transferase, EC 2.8.3.16
   Formyl-CoA + Oxalate <=> Formate + Oxalyl-CoA  (cytosol)
   Genes: WP_046347551.1 or WP_046348956.1

25. Galactonate dehydratase, EC 4.2.1.6
   D-Galactonate => 2-Dehydro-3-deoxy-D-galactonate + H2O  (cytosol)
   Genes: WP_046346897.1 or WP_046346899.1

26. 2-dehydro-3-deoxygalactonokinase, EC 2.7.1.58
   2-Dehydro-3-deoxy-D-galactonate + ATP => 2-Dehydro-3-deoxy-D-galactonate 6-phosphate + ADP + H+  (cytosol)
   Genes: WP_046346898.1

27. A-galactosidase (melibiose), EC 3.2.1.22
   H2O + Melibiose => D-Galactose + D-Glucose  (cytosol)

28. Galactokinase, EC 2.7.1.6
   ATP + D-Galactose <=> ADP + Alpha-D-Galactose 1-phosphate + H+  (cytosol)
   Genes: WP_046348152.1

29. UDPglucose--hexose-1-phosphate uridylyltransferase, EC 2.7.7.12
   Alpha-D-Galactose 1-phosphate + UDPglucose <=> D-Glucose 1-phosphate + UDPgalactose  (cytosol)
   Genes: WP_046348151.1

30. Phosphoglucomutase, EC 5.4.2.5
   D-Glucose 1-phosphate <=> D-Glucose 6-phosphate  (cytosol)
   Genes: WP_046346905.1 or WP_084689454.1

31. UDPglucose 4-epimerase, EC 5.1.3.2
   UDPglucose <=> UDPgalactose  (cytosol)
   Genes: WP_046347654.1 or WP_046348399.1 or WP_046349316.1 or WP_084689571.1

32. Hexokinase (D-fructose:ATP), EC 2.7.1.4
   ATP + D-Fructose => ADP + D-Fructose 6-phosphate + H+  (cytosol)
   Genes: WP_046347727.1 or WP_046348804.1

33. Mannose-6-phosphate isomerase, EC 5.3.1.8
   D-Mannose 6-phosphate <=> D-Fructose 6-phosphate  (cytosol)
   Genes: WP_046347872.1 or WP_046348008.1

34. Hydroxypyruvate isomerase, EC 5.3.1.22
   Hydroxypyruvate <=> 2-Hydroxy-3-oxopropanoate  (cytosol)

35. Tartronate semialdehyde reductase, EC 1.1.1.60
   2-Hydroxy-3-oxopropanoate + H+ + NADH <=> (R)-Glycerate + NAD+  (cytosol)
   Genes: WP_046349684.1

36. Hydroxypyruvate reductase (NADH), EC 1.1.1.81
   H+ + Hydroxypyruvate + NADH => (R)-Glycerate + NAD+  (cytosol)
   Genes: WP_046347950.1 or WP_046348963.1

37. Ketoinositol reductase
   Myo-Inositol + NADP+ <=> H+ + NADPH + 2-Inosose  (cytosol)
   Genes: WP_046348145.1

38. Lactaldehyde dehydrogenase, EC 1.2.1.22
   H2O + L-Lactaldehyde + NAD+ => 2 H+ + L-Lactate + NADH  (cytosol)
   Genes: WP_046348515.1

39. Malate decarboxylating oxidoreductase (decarboxylating), EC 1.1.1.83
   D-Malate + NAD+ => CO2 + NADH + Pyruvate  (cytosol)

40. Phenylacetate-CoA ligase, EC 6.2.1.30
   ATP + CoA + Phenylacetic acid => AMP + Phenylacetyl-CoA + Diphosphate  (cytosol)
   Genes: WP_046347563.1

41. Ring 1,2-phenylacetyl-CoA epoxidase (NADPH)
   H+ + NADPH + O2 + Phenylacetyl-CoA => H2O + NADP+ + Ring 1,2-epoxyphenylacetyl-CoA  (cytosol)
   Genes: WP_046347569.1 and WP_046347570.1 and WP_046347571.1 and WP_084689391.1 and WP_084689394.1

42. Ring 1,2-epoxyphenylacetyl-CoA isomerase (oxepin-CoA forming)
   Ring 1,2-epoxyphenylacetyl-CoA <=> 2-oxepin-2(3H)-ylideneacetyl-CoA  (cytosol)
   Genes: WP_046347567.1

43. Oxepin-CoA hydrolase/ 3-oxo-5,6-dehydrosuberyl-CoA semialdehyde dehydrogenase (NADP+)
   2-oxepin-2(3H)-ylideneacetyl-CoA + 2 H2O + NADP+ => 3-oxo-5,6-dehydrosuberyl-CoA + 2 H+ + NADPH  (cytosol)
   Genes: WP_084689390.1

44. 3-oxo-5,6-dehydrosuberyl-CoA thiolase, EC 2.3.1.223
   3-oxo-5,6-dehydrosuberyl-CoA + CoA => 2,3-dehydroadipyl-CoA + Acetyl-CoA  (cytosol)
   Genes: WP_046347567.1 and WP_046347568.1

45. 2,3-dehydroadipyl-CoA hydratase, EC 4.2.1.17
   2,3-dehydroadipyl-CoA + H2O <=> (3S)-3-Hydroxyadipyl-CoA  (cytosol)
   Genes: WP_046347754.1

46. 3-hydroxyadipyl-CoA dehydrogenase (NAD+), EC 1.1.1.35
   (3S)-3-Hydroxyadipyl-CoA + NAD+ <=> H+ + NADH + 3-Oxoadipyl-CoA  (cytosol)

47. Phosphoglycolate phosphatase, EC 3.1.3.18
   2-Phosphoglycolate + H2O => Glycolate + Phosphate  (cytosol)
   Genes: WP_046347904.1 or WP_046348685.1 or WP_046348917.1 or WP_052733755.1

48. Glycolate oxidase
   2-Demethylmenaquinone 8 + Glycolate => 2-Demethylmenaquinol 8 + Glyoxylate  (cytosol)

49. Phosphomannomutase, EC 5.4.2.8
   D-Mannose 1-phosphate <=> D-Mannose 6-phosphate  (cytosol)
   Genes: WP_046349374.1

50. Phosphopentomutase, EC 5.4.2, 5.4.2.2, 5.4.2.7
   Alpha-D-Ribose 1-phosphate <=> Alpha-D-Ribose 5-phosphate  (cytosol)
   Genes: WP_084689454.1

51. Taurine dioxygenase, EC 1.14.11.17
   2-Oxoglutarate + O2 + Taurine => Aminoacetaldehyde + CO2 + H+ + Sulfite + Succinate  (cytosol)
   Genes: WP_046349487.1

52. 4-methyl-2-oxopentaoate dehydrogenase (ferredoxin)
   4-Methyl-2-oxopentanoate + CoA + Ferredoxin (oxidized form 4:2) <=> CO2 + H+ + Isovaleryl-CoA + Ferredoxin (reduced form 4:2)  (cytosol)

53. 3-methyl-2-oxopentanoate dehydrogenase (ferredoxin)
   (S)-3-Methyl-2-oxopentanoate + CoA + Ferredoxin (oxidized form 4:2) <=> CO2 + H+ + 2-Methylbutanoyl-CoA + Ferredoxin (reduced form 4:2)  (cytosol)